Tetrahydrofolate biosynthesis in Drosophila erecta

Class: Cofactor biosynthesis. Proteins placed by automatic annotation (unreviewed entries).

Sub-pathway: 5,6,7,8-tetrahydrofolate from 7,8-dihydrofolate
Step 1 of 1: dihydrofolate reductase (EC 1.5.1.3). Genes: Dere\GG17010 (Dere_GG17010, B3P134)
  (6S)-5,6,7,8-tetrahydrofolate + NADP(+) = 7,8-dihydrofolate + NADPH + H(+) [RHEA:15009]
